Organism: Salvia bowleyana
Source: MapMan bin assignment (PLAZA 5.0)

Bridging factor (2):
SalBow1G0328, SalBow1G3920

Retrotranslocase (2):
SalBow6G0632, SalBow8G1628

MapMan bin: Protein homeostasis > ubiquitin-proteasome system > membrane-associated protein degradation > ER-associated protein degradation (ERAD) > substrate extraction
Identifier: 19.2.4.2.2
Parent bin: Protein homeostasis > ubiquitin-proteasome system > membrane-associated protein degradation > ER-associated protein degradation (ERAD)
Child terms with annotated genes: Protein homeostasis > ubiquitin-proteasome system > membrane-associated protein degradation > ER-associated protein degradation (ERAD) > substrate extraction > substrate-to-CDC48 bridging factor (PUX1) (2); Protein homeostasis > ubiquitin-proteasome system > membrane-associated protein degradation > ER-associated protein degradation (ERAD) > substrate extraction > membrane protein retrotranslocase (DFM1) (2)
